MapMan bin: Nucleotide metabolism > pyrimidines > phosphotransfers
Species: Magnolia biondii
Database: MapMan bin assignment (PLAZA 5.0)
Identifier: 6.2.3
Parent bin: Nucleotide metabolism > pyrimidines
Child terms with annotated genes: Nucleotide metabolism > pyrimidines > phosphotransfers > uridylate kinase (1); Nucleotide metabolism > pyrimidines > phosphotransfers > plastidial UMP kinase (PUMPKIN) (1)

Nucleotide metabolism > pyrimidines > phosphotransfers > uridylate kinase (1):
MBI12_g20402_MAGBIO

Nucleotide metabolism > pyrimidines > phosphotransfers > plastidial UMP kinase (PUMPKIN) (1):
- MBI17_g20185_MAGBIO
